Organism: Pomatostomus ruficeps. Proteins placed by automatic annotation (unreviewed entries).

Member: gluconokinase (EC 2.7.1.12). Genes: Idnk (POSRUF_R04052, A0A7L2TBS0)
  D-gluconate + ATP = 6-phospho-D-gluconate + ADP + H(+) [RHEA:19433]

Pathway: D-gluconate degradation (carbohydrate acid metabolism) in Pomatostomus ruficeps.
